# Nit1
Organism: Rattus norvegicus (translated from human by orthology)
Evidence: text mining, prediction, high-throughput screens or automatic expansion of pathway diagrams; not curated as such by hand
Identifier: Q7TQ94
Protein name: Deaminated glutathione amidase

Text-mined or predicted regulation:
- Transcription factors without a cited paper, each regulates transcription of Nit1: A0A8I5ZMQ8, Egr1, Esr1, Ets1, Hnf4a [PAZAR, DoRothEA confidence D]